One subsystem of EMBL GEMs Paenibacillus assamensis DSM 18201, a genome-scale metabolic model of Paenibacillus assamensis DSM 18201: 5 reactions and 6 genes.
The model file names no subsystems; reactions are grouped by the subsystem or pathway that their identifiers have in BiGG, VMH, KEGG or MetaCyc, so a group may be only a fragment of its pathway.

1. Fatty acid biosynthesis (n-C10:0)
   Acetoacetyl-ACP + 11 H+ + 3 Malonyl-[acyl-carrier protein] + 8 NADPH -> 3 Acyl carrier protein + 3 CO2 + Decanoyl-ACP (n-C10:0ACP) + 4 H2O + 8 NADP+  (cytosol)

2. Fatty acid biosynthesis (n-C20:0)
   3 H+ + Malonyl-[acyl-carrier protein] + 2 NADPH + Octadecanoyl-ACP (n-C18:0ACP) -> Acyl carrier protein + CO2 + H2O + 2 NADP+ + Eicosanoyl-ACP (n-C20:0)  (cytosol)

3. B-ketoacyl synthetase (octadecanoate), EC 2.3.1.41
   Acetyl-CoA + 23 H+ + 8 Malonyl-CoA + 16 NADPH -> 8 CO2 + 9 CoA + 7 H2O + 16 NADP+ + Octadecanoate (n-C18:0)  (cytosol)
   Genes: (WP_028595616.1 and WP_028595620.1) or (WP_028594719.1 and WP_028595616.1 and WP_028595618.1 and WP_028595619.1 and WP_028595620.1 and WP_028596423.1)

4. B-ketoacyl synthetase (n-C18:1)
   Acetyl-CoA + 22 H+ + 8 Malonyl-CoA + 15 NADPH -> 8 CO2 + 9 CoA + 7 H2O + 15 NADP+ + Octadecenoate (n-C18:1)  (cytosol)
   Genes: (WP_028595616.1 and WP_028595620.1) or (WP_028594719.1 and WP_028595616.1 and WP_028595618.1 and WP_028595619.1 and WP_028595620.1 and WP_028596423.1)

5. B-ketoacyl synthetase (n-C16:1)
   Acetyl-CoA + 19 H+ + 7 Malonyl-CoA + 13 NADPH -> 7 CO2 + 8 CoA + 6 H2O + Hexadecenoate (n-C16:1) + 13 NADP+  (cytosol)
   Genes: (WP_028595616.1 and WP_028595620.1) or (WP_028594719.1 and WP_028595616.1 and WP_028595618.1 and WP_028595619.1 and WP_028595620.1 and WP_028596423.1)

Genes: WP_028595616.1, WP_028595620.1, WP_028594719.1, WP_028595618.1, WP_028595619.1, WP_028596423.1

Subsystem: Fatty acid synthesis